Dimethylallyl diphosphate biosynthesis in Clostridium thermopalmarium DSM 5974

Class: Isoprenoid biosynthesis. Proteins placed by automatic annotation (unreviewed entries).

Sub-pathway: dimethylallyl diphosphate from (2E)-4-hydroxy-3-methylbutenyl diphosphate
Step 1 of 1: 4-hydroxy-3-methylbut-2-enyl diphosphate reductase (EC 1.17.7.4). Genes: ispH (CPAL_07860, A0A2T0AWX8)
  dimethylallyl diphosphate + 2 oxidized [2Fe-2S]-[ferredoxin] + H2O = (2E)-4-hydroxy-3-methylbut-2-enyl diphosphate + 2 reduced [2Fe-2S]-[ferredoxin] + 2 H(+) [RHEA:24825]
  isopentenyl diphosphate + 2 oxidized [2Fe-2S]-[ferredoxin] + H2O = (2E)-4-hydroxy-3-methylbut-2-enyl diphosphate + 2 reduced [2Fe-2S]-[ferredoxin] + 2 H(+) [RHEA:24488]
